A KEGG organism pathway
Organism: Methanolobus zinderi (Prokaryotes > Archaea > Methanobacteriota > Methanolobus)
Derived from the reference map by orthology, which does not show that the pathway is active here.
Only part of this genome's gene assignments is listed here.

## Genes
* HWN40_03310: NADP-dependent isocitrate dehydrogenase [K00031; EC 1.1.1.42]
* HWN40_04235: mevalonate kinase [K00869; EC 2.7.1.36]
* nudC (HWN40_07250): NAD(+) diphosphatase [K03426; EC 3.6.1.22]
* HWN40_00150: superoxide dismutase [K04564; EC 1.15.1.1]

This pathway is Peroxisome - Methanolobus zinderi.
KEGG pathway mzi04146
Class: Cellular Processes > Transport and catabolism

Peroxisomes are essential organelles that play a key role in redox signalling and lipid homeostasis. They contribute to many crucial metabolic processes such as fatty acid oxidation, biosynthesis of ether lipids and free radical detoxification. The biogenesis of peroxisomes starts with the early peroxins PEX3, PEX16 and PEX19 and proceeds via several steps. The import of membrane proteins into peroxisomes needs PEX19 for recognition, targeting and insertion via docking at PEX3. Matrix proteins in the cytosol are recognized by peroxisomal targeting signals (PTS) and transported to the docking complex at the peroxisomal membrane. Peroxisomes' deficiencies lead to severe and often fatal inherited peroxisomal disorders (PD). PDs are usually classified in two groups. The first group is disorders of peroxisome biogenesis which include Zellweger syndrome, and the second group is single peroxisomal enzyme deficiencies.
